Fructose and mannose metabolism - Fructilactobacillus lindneri
KEGG pathway lle00051
Organism: Fructilactobacillus lindneri (Prokaryotes > Bacteria > Bacilli > Fructilactobacillus)
Genes are placed on KEGG's reference pathway by orthology. The organism may not use every step.
Class: Metabolism > Carbohydrate metabolism

## Reactions
- D-Fructose 6-phosphate <=> D-Mannose 6-phosphate. D-Mannose 6-phosphate <=> D-Fructose 6-phosphate (R00772, EC 5.3.1.8). Catalysed by mannose-6-phosphate isomerase: AYR59_01645.
- D-Fructose => D-Fructose 6-phosphate. ATP + D-Fructose <=> ADP + D-Fructose 6-phosphate (R00760, EC 2.7.1.4). Catalysed by fructokinase: AYR59_06755.
- D-Glyceraldehyde 3-phosphate <=> Glycerone phosphate (R01015, EC 5.3.1.1). Catalysed by triosephosphate isomerase (TIM): AYR59_06935.
- D-Sorbitol <=> D-Fructose. D-Sorbitol + NAD+ <=> D-Fructose + NADH + H+ (R00875, EC 1.1.1.14). Catalysed by L-iditol 2-dehydrogenase: AYR59_05140.
